Organism: Sphingomonas melonis TY. Proteins placed by automatic annotation (unreviewed entries).

Sub-pathway: XMP from IMP
Step 1 of 1: IMP dehydrogenase (EC 1.1.1.205). Genes: guaB (AVM11_02325, A0A154NBK0)
  IMP + NAD(+) + H2O = XMP + NADH + H(+) [RHEA:11708]

Pathway: XMP biosynthesis via de novo pathway (purine metabolism) in Sphingomonas melonis TY.
